Pathway: ABC transporters - Ruditapes philippinarum (Manila clam)
KEGG pathway rphi02010
Organism: Ruditapes philippinarum (Manila clam) (Eukaryotes > Animals > other Protostomes > Mollusks)
The steps and any description are KEGG's general ones. This genome's genes are matched to them by orthology.
Class: Environmental Information Processing > Membrane transport

The ATP-binding cassette (ABC) transporters form one of the largest known protein families, and are widespread in bacteria, archaea, and eukaryotes. They couple ATP hydrolysis to active transport of a wide variety of substrates such as ions, sugars, lipids, sterols, peptides, proteins, and drugs. The structure of a prokaryotic ABC transporter usually consists of three components; typically two integral membrane proteins each having six transmembrane segments, two peripheral proteins that bind and hydrolyze ATP, and a periplasmic (or lipoprotein) substrate-binding protein. Many of the genes for the three components form operons as in fact observed in many bacterial and archaeal genomes. On the other hand, in a typical eukaryotic ABC transporter, the membrane spanning protein and the ATP-binding protein are fused, forming a multi-domain protein with the membrane-spanning domain (MSD) and the nucleotide-binding domain (NBD).

## Genes
  132720177: phospholipid-transporting ATPase ABCA1-like [K05641]
  132719428: ATP-binding cassette sub-family [K05642]
  132739540: ATP-binding cassette sub-family [K05642]
  132729113: phospholipid-transporting ATPase ABCA3-like isoform X1 [K05643]
  132759503: phospholipid-transporting ATPase ABCA3-like [K05643]
  132732374: cholesterol transporter ABCA5-like isoform X1 [K05648]
  132743235: cholesterol transporter ABCA5-like isoform X1 [K05648]
  132716627: mitochondrial potassium channel ATP-binding subunit-like [K05655]
  132724002: ATP-binding cassette sub-family [K05657]
  132728854: ATP-dependent translocase ABCB1-like isoform X1 [K05658; EC 7.6.2.2]
  132745289: ATP-dependent translocase ABCB1-like isoform X1 [K05658; EC 7.6.2.2]
  132749807: ATP-dependent translocase ABCB1-like [K05658; EC 7.6.2.2]
  132732090: ATP-binding cassette sub-family [K05661]
  132727299: iron-sulfur clusters transporter ABCB7, mitochondrial-like [K05662]
  132718141: LOW QUALITY PROTEIN: multidrug resistance-associated protein 1-like [K05665; EC 7.6.2.3]

## Compounds on the reference map, across all species
Orthophosphate; L-Glutamate; D-Glucose; Heme; Manganese; Glycine; Zinc cation; L-Alanine; L-Lysine; L-Aspartate; Glutathione; Sulfate; L-Arginine; L-Glutamine; L-Serine; Copper; L-Ornithine; L-Phenylalanine; Urea; Nitrite; Sucrose; sn-Glycerol 3-phosphate; D-Fructose; Oligopeptide; Dipeptide; Choline; Glycerol; Biotin; D-Ribose; L-Leucine; Putrescine; L-Histidine; myo-Inositol; N-Acetyl-D-glucosamine; L-Proline; L-Amino acid; D-Mannose; Cobalt ion; D-Xylose; L-Valine; Cellobiose; L-Threonine; Maltose; Adenosine; Lactose; Nitrate; Taurine; Riboflavin; L-Arabinose; HCO3-; Nickel; Inosine; Uridine; Spermidine; Thiosulfate; Deoxyguanosine; D-Galacturonate; Lipopolysaccharide; Thiamine; Xylitol; Guanosine; Mannitol; L-Isoleucine; 5-Aminolevulinate; Pectate; Cytidine; Carnitine; L-Cystine; Raffinose; Erythritol; Deoxyuridine; Deoxyadenosine; Betaine; D-Sorbitol; D-Methionine; Phospholipid; Deoxycytidine; Choline sulfate; Cyclomaltodextrin; alpha,alpha-Trehalose; Orthophosphoric monoester; Hydroxyproline; Inositol 1-phosphate; 4-Trimethylammoniobutanoate; 4-Amino-5-hydroxymethyl-2-methylpyrimidine; Sodium cation; Cyanate; D-Allose; Phthalate; Xylobiose; Bacitracin; Chitobiose; Nopaline; D-Rhamnose; Xanthosine; Lipoprotein; Maltotriose; Maltodextrin; Oleandomycin; Isomaltotriose; Digalacturonate; 2-Aminoethylphosphonate; Galactose oligosaccharide; Methyl beta-D-galactoside; (E)-4-(Trimethylammonio)but-2-enoate; Octopine; Ciprofloxacin; Melibiose; Deoxyinosine; Vitamin B12; Fe(III)hydroxamate; Fe(III)dicitrate; Fe-enterobactin; Molybdate; Norfloxacin; Capsular polysaccharide; Lipo-oligosaccharide; Teichoic acid; Hemine; Sparfloxacin; Moxifloxacin; Polymyxin B; Colistin sulfate; Fe2+; Fe3+; Alkanesulfonate; Coelichelin; AI-2; Mannopine; Nickel(2+); N-Formyl-4-amino-5-aminomethyl-2-methylpyrimidine; alpha-1,5-L-Arabinobiose; alpha-1,5-L-Arabinotriose; alpha-1,5-L-Arabinotetraose; Aldotetraouronic acid; Tungstate; D-Galactofuranose; S-Methyl-L-cysteine; Maltotetraose
